Thiamine diphosphate biosynthesis in Bombella intestini

Class: Cofactor biosynthesis. Proteins placed by automatic annotation (unreviewed entries).

Sub-pathway: thiamine diphosphate from thiamine phosphate
Step 1 of 1: thiamine-phosphate kinase (EC 2.7.4.16). Genes: thiL (AL01_01660, A0A1S8GRT5)
  thiamine phosphate + ATP = thiamine diphosphate + ADP [RHEA:15913]

Not placed at a step:
Member: D-amino-acid oxidase (EC 1.4.3.3). Genes: AL01_01810 (A0A1S8GRQ3)
  a D-alpha-amino acid + O2 + H2O = a 2-oxocarboxylate + H2O2 + NH4(+) [RHEA:21816]
Member: phosphomethylpyrimidine synthase (EC 4.1.99.17). Genes: thiC (AL01_01815, A0A1S8GRQ0)
  5-amino-1-(5-phospho-beta-D-ribosyl)imidazole + S-adenosyl-L-methionine = 4-amino-2-methyl-5-(phosphooxymethyl)pyrimidine + CO + 5'-deoxyadenosine + formate + L-methionine + 3 H(+) [RHEA:24840]
Member: thiazole synthase (EC 2.8.1.10). Genes: thiG (AL01_01800, A0A1S8GRR4)
  [ThiS sulfur-carrier protein]-C-terminal-Gly-aminoethanethioate + 2-iminoacetate + 1-deoxy-D-xylulose 5-phosphate = [ThiS sulfur-carrier protein]-C-terminal Gly-Gly + 2-[(2R,5Z)-2-carboxy-4-methylthiazol-5(2H)-ylidene]ethyl phosphate + 2 H2O + H(+) [RHEA:26297]
Other members. Genes: AL01_01785 (A0A1S8GS98)
